Carbohydrates and related molecules in Krasilnikoviella flava DSM 21481
Subsystem of EMBL GEMs Krasilnikoviella flava DSM 21481, a genome-scale metabolic model of Krasilnikoviella flava DSM 21481. It holds 11 reactions and 6 genes.
The model file names no subsystems; reactions are grouped by the subsystem or pathway that their identifiers have in BiGG, VMH, KEGG or MetaCyc, so a group may be only a fragment of its pathway.

- H2O + Nicotinamide adenine dinucleotide + Propanal -> 2 H+ + Nicotinamide adenine dinucleotide - reduced + Propionate (n-C3:0) in the cytosol. Aldehyde dehydrogenase  propanal  NAD, encoded by WP_079576407.1.
- H2O + Nicotinamide adenine dinucleotide + Aminoacetaldehyde -> Glycine + H+ + Nicotinamide adenine dinucleotide - reduced in the cytosol. Aldehyde dehydrogenase  aminoacetaldehyde  NAD, encoded by WP_079576407.1.
- H2O + Nicotinamide adenine dinucleotide + Hexanal -> 2 H+ + Hexanoate (n-C6:0) + Nicotinamide adenine dinucleotide - reduced in the cytosol. Aldehyde dehydrogenase  hexanal  NAD (EC 1.2.1.3, 1.2.1.36, 1.2.1.48), encoded by WP_079576407.1.
- L-Arabinose + H+ + Nicotinamide adenine dinucleotide phosphate - reduced <-> Nicotinamide adenine dinucleotide phosphate + L Arabinitol in the cytosol. Arabinose reductase (EC 1.1.1.2, 1.1.1.21), encoded by WP_079575943.1.
- D Galactarate -> H2O + 5 Dehydro 4 deoxy D glucarate in the cytosol. Galactarate dehydratase (EC 4.2.1.42), encoded by WP_079574772.1.
- 5 Dehydro 4 deoxy D glucarate -> Pyruvate + 2 Hydroxy 3 oxopropanoate in the cytosol. 5 dehydro 4 deoxyglucarate aldolase (EC 4.1.2.20), no gene assigned.
- (R)-Glycerate + Nicotinamide adenine dinucleotide <-> H+ + Nicotinamide adenine dinucleotide - reduced + 2 Hydroxy 3 oxopropanoate in the cytosol. 2 hydroxy 3 oxopropionate reductase  NAD (EC 1.1.1, 1.1.1.60), no gene assigned.
- D-Glucarate -> H2O + 5 Dehydro 4 deoxy D glucarate in the cytosol. Glucarate dehydratase (EC 4.2.1.40), encoded by WP_079575991.1.
- ATP + D Gluconate -> 6-Phospho-D-gluconate + ADP + H+ in the cytosol. Gluconokinase (EC 2.7.1.12), no gene assigned.
- 3 H2O + Alpha L Arabinan -> 3 L-Arabinose in the extracellular space. Alpha N arabinofuranosidase, encoded by WP_079572745.1 or WP_079574410.1.
- Beta D glucose 6 phosphate <-> Beta D Glucose 1 phosphate in the cytosol. B phosphoglucomutase (EC 5.4.2.6), no gene assigned.

Genes: WP_079576407.1, WP_079575943.1, WP_079574772.1, WP_079575991.1, WP_079572745.1, WP_079574410.1